A KEGG organism pathway
Organism: Ponticoccus alexandrii (Prokaryotes > Bacteria > Alphaproteobacteria > Ponticoccus)
Projected from a reference pathway through KEGG orthologs, so not all of it need apply to this organism.

Reaction sequence 1:
1) D-Glucose 1-phosphate => dTDP-glucose. dTTP + D-Glucose 1-phosphate <=> Diphosphate + dTDP-glucose (R02328, EC 2.7.7.24). Catalysed by glucose-1-phosphate thymidylyltransferase: rfbA (GQA70_19730).
2) dTDP-glucose => dTDP-4-oxo-6-deoxy-D-glucose. dTDP-glucose <=> dTDP-4-oxo-6-deoxy-D-glucose + H2O (R06513, EC 4.2.1.46). Catalysed by dTDP-glucose 4,6-dehydratase: rfbB (GQA70_21260).
3) dTDP-4-oxo-6-deoxy-D-glucose <=> dTDP-4-dehydro-beta-L-rhamnose (R06514, EC 5.1.3.13). Catalysed by dTDP-4-dehydrorhamnose 3,5-epimerase: rfbC (GQA70_19695).
4) dTDP-4-dehydro-beta-L-rhamnose => dTDP-L-rhamnose. dTDP-L-rhamnose + NADP+ <=> dTDP-4-dehydro-beta-L-rhamnose + NADPH + H+ (R02777, EC 1.1.1.133). Catalysed by dTDP-4-dehydrorhamnose reductase: rfbD (GQA70_14985).

This pathway is Polyketide sugar unit biosynthesis - Ponticoccus alexandrii.
KEGG pathway palx00523
Class: Metabolism > Metabolism of terpenoids and polyketides

Modules complete in this genome:
* dTDP-L-Rha biosynthesis, Glc-1P => dTDP-L-Rha (M00793)
